Riemerella anatipestifer 153
============================

Carbohydrate-active enzymes of this genome, by CAZy family (locus or protein name [GenBank protein]).
Taxonomy ID: 34085
Lineage: cellular organisms; Bacteria; Pseudomonadati; FCB group; Bacteroidota/Chlorobiota group; Bacteroidota; Flavobacteriia; Flavobacteriales; Weeksellaceae; Riemerella
Glycoside Hydrolases (GH) in 4 proteins; GlycosylTransferases (GT) in 35 proteins; Carbohydrate Esterases (CE) in 1 proteins; Carbohydrate-Binding Modules (CBM) in 2 proteins

GH3
  CG09_1610 [AKP71757.1]
GH25
  CG09_0861 [AKP71080.1]
GH73+CBM50+CBM50
  CG09_1898 [AKP72011.1]
GH97
  CG09_0024 [AKP70326.1]
GT2
  CG09_0321 [AKP70599.1]
  CG09_0366 [AKP70638.1]
  CG09_1597 [AKP71746.1]
  CG09_1294 (fragment) [AKP71485.1]
  CG09_0917 [AKP71134.1]
  CG09_1013 [AKP71220.1]
  CG09_0148 [AKP70442.1]
  CG09_0212 [AKP70500.1]
  CG09_0221 [AKP70509.1]
  CG09_1293 (fragment) [AKP71484.1]
  CG09_1589 (fragment) [AKP71740.1]
  CG09_0732 [AKP70960.1]
  CG09_1251 [AKP71444.1]
  CG09_1305 [AKP71491.1]
  CG09_1595 [AKP71744.1]
GT4
  CG09_0792 [AKP71020.1]
  CG09_1245 (fragment) [AKP71438.1]
  CG09_0914 [AKP71131.1]
  CG09_0918 [AKP71135.1]
  CG09_1611 [AKP71758.1]
  CG09_1058 [AKP71263.1]
  CG09_0794 [AKP71022.1]
  CG09_0150 [AKP70444.1]
  CG09_0102 [AKP70402.1]
  CG09_0795 [AKP71023.1]
GT5
  CG09_1817 (fragment) [AKP71938.1]
GT19
  CG09_0776 [AKP71004.1]
GT28
  CG09_1106 [AKP71309.1]
GT30
  CG09_1450 [AKP71617.1]
GT32
  CG09_1593 [AKP71742.1]
GT51
  CG09_1261 [AKP71454.1]
  CG09_0035 [AKP70337.1]
GT119
  CG09_1444 [AKP71613.1]
  CG09_1107 [AKP71310.1]
GTnc
  CG09_1950 [AKP72053.1]
CE14
  CG09_1004 [AKP71211.1]
CBM50+CBM50+CBM50
  CG09_1395 [AKP71570.1]